# Streptomycin biosynthesis - Limosilactobacillus mucosae
KEGG pathway lmu00521
Organism: Limosilactobacillus mucosae (Prokaryotes > Bacteria > Bacilli > Limosilactobacillus)
Derived from the reference map by orthology, which does not show that the pathway is active here.
Class: Metabolism > Biosynthesis of other secondary metabolites

Streptomycin is an aminocyclitol-aminoglycoside antibiotic produced by Streptomyces griseus. Streptomycin consists of aminocyclitol (streptidine), 6-deoxyhexose (streptose), and N-methyl-L-glucosamine moieties, which are formed by independent biosynthetic pathways. All of the moieties are derived from D-glucose. The streptidine moiety is synthesized via myo-inositol, which is then oxidized at C-1 and transaminated to give scyllo-inosamine. After phosphorylation, the compound is transamidinated by arginine. The same procedure is repeated at the C-3 position. The streptose moiety is made from D-glucose via a dTDP-glucose pathway. The exact biosynthetic route for the N-methyl-L-glucosamine moiety is unknown, though the biosynthetic gene cluster have been proposed.

## dTDP-L-Rha biosynthesis, Glc-1P => dTDP-L-Rha (module M00793, complete in this genome)
Step 1: D-Glucose 1-phosphate => dTDP-glucose. dTTP + D-Glucose 1-phosphate <=> Diphosphate + dTDP-glucose (R02328, EC 2.7.7.24). Catalysed by glucose-1-phosphate thymidylyltransferase: LBLM1_02080.
Step 2: dTDP-glucose => dTDP-4-oxo-6-deoxy-D-glucose. dTDP-glucose <=> dTDP-4-oxo-6-deoxy-D-glucose + H2O (R06513, EC 4.2.1.46). Catalysed by dTDP-glucose 4,6-dehydratase: LBLM1_02090.
Step 3: dTDP-4-oxo-6-deoxy-D-glucose <=> dTDP-4-dehydro-beta-L-rhamnose (R06514, EC 5.1.3.13). Catalysed by dTDP-4-dehydrorhamnose 3,5-epimerase: LBLM1_02085.
Step 4: dTDP-4-dehydro-beta-L-rhamnose => dTDP-L-rhamnose. dTDP-L-rhamnose + NADP+ <=> dTDP-4-dehydro-beta-L-rhamnose + NADPH + H+ (R02777, EC 1.1.1.133). Catalysed by dTDP-4-dehydrorhamnose reductase: LBLM1_02095.

## Further reactions
* D-Glucose 1-phosphate <=> D-Glucose 6-phosphate (R08639, EC 5.4.2.2). Catalysed by phosphoglucomutase: LBLM1_09200.
* 1D-myo-Inositol 3-phosphate => myo-Inositol. 1D-myo-Inositol 3-phosphate + H2O <=> myo-Inositol + Orthophosphate (R01187, EC 3.1.3.25). Catalysed by myo-inositol-1(or 4)-monophosphatase: LBLM1_07775.
* D-Glucose => D-Glucose 6-phosphate. ATP + D-Glucose <=> ADP + D-Glucose 6-phosphate (R00299, EC 2.7.1.2). Catalysed by glucokinase: LBLM1_03215.

## Modules complete in this genome
* dTDP-L-Rha biosynthesis, Glc-1P => dTDP-L-Rha (M00793)
